Choline biosynthesis I

Organism: Eragrostis curvula
Source: Plant Reactome R-ECU-1119556; GO: choline biosynthetic process (GO:0042425)

Inferred computationally, by protein orthology, from the curated rice pathway; names of forms and residue numbers follow that pathway's proteins.

Parent pathway: Fatty acid and lipid metabolism

Steps in order:

1. L-serine->ethanolamine+CO2
L-Ser -> ETA + CO2
Compartment: cytosol
Enzyme or catalyst: Serine decarboxylase, carboxy-lyase activity (EC 4.1.1)
Where:
  L-Ser = L-serine zwitterion
  ETA = ethanolaminium(1+)
  Serine decarboxylase = any of Homologues of Serine decarboxylase, EJB05_21393
  Homologues of Serine decarboxylase = any of EJB05_18873, EJB05_18946
Leads to: step 2

2. ethanolamine+ATP->phosphoryl-ethanolamine+ADP
ETA + ATP -> PETA + ADP
Compartment: cytosol
Enzyme or catalyst: Ethanolamine kinase, ethanolamine kinase activity (EC 2.7.1.82)
Where:
  PETA = O-phosphoethanolamine
  Ethanolamine kinase = any of EJB05_36682, EJB05_17187, EJB05_31124, EJB05_43179
Leads to: step 3

3. phosphoryl-ethanolamine+SAM->N-methylethanolamine phosphate+SAH
PETA + AdoMet -> N-methylethanolamine phosphate + AdoHcy
Compartment: cytosol
Where:
  AdoMet = S-adenosyl-L-methionine zwitterion
  AdoHcy = S-adenosyl-L-homocysteine zwitterion
Leads to: step 4

4. N-methylethanolamine phosphate+SAM->N-dimethylethanolamine phosphate+SAH
N-methylethanolamine phosphate + AdoMet -> N,N-dimethylethanolamine phosphate + AdoHcy
Compartment: cytosol
Enzyme or catalyst: Homologues of Phosphoethanolamine N-methyltransferase, phosphoethanolamine N-methyltransferase activity (EC 2.1.1.103)
Where:
  Homologues of Phosphoethanolamine N-methyltransferase = any of EJB05_17326, EJB05_17328
Leads to: step 5

5. N-dimethylethanolamine phosphate+SAM->phosphoryl-choline+SAH
N,N-dimethylethanolamine phosphate + AdoMet -> ChoP + AdoHcy
Compartment: cytosol
Where:
  ChoP = phosphocholine

Members (9): EJB05_17187, EJB05_17326, EJB05_17328, EJB05_18873, EJB05_18946, EJB05_21393, EJB05_31124, EJB05_36682, EJB05_43179